Organism: Saccharum spontaneum
Source: MapMan bin assignment (PLAZA 5.0)

Genes assigned to this bin (2):
- Sspon.08G0004000-1A
- Sspon.08G0004000-2C

MapMan bin: Cell cycle organisation > mitosis and meiosis > meiotic recombination > meiotic double strand break initiation > accessory protein (PRD1/MEI1)
Identifier: 13.3.5.2.2
Parent bin: Cell cycle organisation > mitosis and meiosis > meiotic recombination > meiotic double strand break initiation
